Organism: Ananas comosus
Source: MapMan bin assignment (PLAZA 5.0)

Genes assigned to this bin (1):
- Aco010172

MapMan bin: Coenzyme metabolism > chlorophyll metabolism > chlorophyll catabolism > 7-hydroxymethyl chlorophyll(ide) a reductase (HCAR)
Identifier: 7.13.2.3
Parent bin: Coenzyme metabolism > chlorophyll metabolism > chlorophyll catabolism
